ADP-L-glycero-beta-D-manno-heptose biosynthesis in Ramlibacter agri

Class: Nucleotide-sugar biosynthesis. Proteins placed by automatic annotation (unreviewed entries).

Sub-pathway: ADP-L-glycero-beta-D-manno-heptose from D-glycero-beta-D-manno-heptose 7-phosphate
Step 4 of 4: ADP-glyceromanno-heptose 6-epimerase (EC 5.1.3.20). Genes: rfaD (HHL11_22710, A0A848H707)
  ADP-D-glycero-beta-D-manno-heptose = ADP-L-glycero-beta-D-manno-heptose [RHEA:17577]
